Pathway: Fatty acid degradation - Burkholderia anthina
KEGG pathway bann00071
Organism: Burkholderia anthina (Prokaryotes > Bacteria > Betaproteobacteria > Burkholderia)
Derived from the reference map by orthology, which does not show that the pathway is active here.
Only part of this genome's gene assignments is listed here.
Class: Metabolism > Lipid metabolism

beta-Oxidation (module M00087, complete in this genome)
1) Palmitoyl-CoA => trans-Hexadec-2-enoyl-CoA. Palmitoyl-CoA + FAD <=> trans-Hexadec-2-enoyl-CoA + FADH2 (R01279, EC 1.3.8.7). Catalysed by acyl-CoA dehydrogenase: JFN94_18955.
2) trans-Hexadec-2-enoyl-CoA <=> (S)-3-Hydroxyhexadecanoyl-CoA. (S)-3-Hydroxyhexadecanoyl-CoA <=> trans-Hexadec-2-enoyl-CoA + H2O (R04738, EC 4.2.1.17). Catalysed by enoyl-CoA hydratase: JFN94_02415.
3) (S)-3-Hydroxyhexadecanoyl-CoA <=> 3-Oxopalmitoyl-CoA. Reaction R04737.
4) 3-Oxopalmitoyl-CoA <=> Tetradecanoyl-CoA + Acetyl-CoA. Tetradecanoyl-CoA + Acetyl-CoA <=> CoA + 3-Oxopalmitoyl-CoA (R03991, EC 2.3.1.16). Catalysed by acetyl-CoA acyltransferase: JFN94_13945.
5) Tetradecanoyl-CoA => trans-Tetradec-2-enoyl-CoA. Tetradecanoyl-CoA + FAD <=> trans-Tetradec-2-enoyl-CoA + FADH2 (R03990, EC 1.3.8.7). Catalysed by acyl-CoA dehydrogenase: JFN94_18955.
6) trans-Tetradec-2-enoyl-CoA <=> (S)-3-Hydroxytetradecanoyl-CoA. (S)-3-Hydroxytetradecanoyl-CoA <=> trans-Tetradec-2-enoyl-CoA + H2O (R04740, EC 4.2.1.17). Catalysed by enoyl-CoA hydratase: JFN94_02415.
7) (S)-3-Hydroxytetradecanoyl-CoA <=> 3-Oxotetradecanoyl-CoA. Reaction R04739.
8) 3-Oxotetradecanoyl-CoA <=> Lauroyl-CoA + Acetyl-CoA. Lauroyl-CoA + Acetyl-CoA <=> CoA + 3-Oxotetradecanoyl-CoA (R03858, EC 2.3.1.16). Catalysed by acetyl-CoA acyltransferase: JFN94_13945.
9) Lauroyl-CoA => 2-trans-Dodecenoyl-CoA. Lauroyl-CoA + FAD <=> 2-trans-Dodecenoyl-CoA + FADH2 (R03857, EC 1.3.8.7). Catalysed by acyl-CoA dehydrogenase: JFN94_18955.
10) 2-trans-Dodecenoyl-CoA <=> (S)-3-Hydroxydodecanoyl-CoA. (S)-3-Hydroxydodecanoyl-CoA <=> 2-trans-Dodecenoyl-CoA + H2O (R04170, EC 4.2.1.17). Catalysed by enoyl-CoA hydratase: JFN94_02415.
11) (S)-3-Hydroxydodecanoyl-CoA <=> 3-Oxododecanoyl-CoA. Reaction R04741.
12) 3-Oxododecanoyl-CoA <=> Decanoyl-CoA + Acetyl-CoA. Decanoyl-CoA + Acetyl-CoA <=> CoA + 3-Oxododecanoyl-CoA (R04742, EC 2.3.1.16). Catalysed by acetyl-CoA acyltransferase: JFN94_13945.
13) Decanoyl-CoA => trans-Dec-2-enoyl-CoA. Decanoyl-CoA + FAD <=> trans-Dec-2-enoyl-CoA + FADH2 (R04754, EC 1.3.8.7). Catalysed by acyl-CoA dehydrogenase: JFN94_18955.
14) trans-Dec-2-enoyl-CoA <=> (S)-Hydroxydecanoyl-CoA. (S)-Hydroxydecanoyl-CoA <=> trans-Dec-2-enoyl-CoA + H2O (R04744, EC 4.2.1.17). Catalysed by enoyl-CoA hydratase: JFN94_02415.
15) (S)-Hydroxydecanoyl-CoA <=> 3-Oxodecanoyl-CoA. Reaction R04743.
16) 3-Oxodecanoyl-CoA <=> Octanoyl-CoA + Acetyl-CoA. Octanoyl-CoA + Acetyl-CoA <=> CoA + 3-Oxodecanoyl-CoA (R03778, EC 2.3.1.16). Catalysed by acetyl-CoA acyltransferase: JFN94_13945.
17) Octanoyl-CoA => trans-Oct-2-enoyl-CoA. Octanoyl-CoA + FAD <=> trans-Oct-2-enoyl-CoA + FADH2 (R03777, EC 1.3.8.7). Catalysed by acyl-CoA dehydrogenase: JFN94_18955.
18) trans-Oct-2-enoyl-CoA <=> (S)-3-Hydroxyoctanoyl-CoA. (S)-3-Hydroxyoctanoyl-CoA <=> trans-Oct-2-enoyl-CoA + H2O (R04746, EC 4.2.1.17). Catalysed by enoyl-CoA hydratase: JFN94_02415.
19) (S)-3-Hydroxyoctanoyl-CoA <=> 3-Oxooctanoyl-CoA. Reaction R04745.
20) 3-Oxooctanoyl-CoA <=> Hexanoyl-CoA + Acetyl-CoA. Hexanoyl-CoA + Acetyl-CoA <=> CoA + 3-Oxooctanoyl-CoA (R04747, EC 2.3.1.16). Catalysed by acetyl-CoA acyltransferase: JFN94_13945.
21) Hexanoyl-CoA => trans-Hex-2-enoyl-CoA. Hexanoyl-CoA + FAD <=> trans-Hex-2-enoyl-CoA + FADH2 (R04751, EC 1.3.8.7). Catalysed by acyl-CoA dehydrogenase: JFN94_18955.
22) trans-Hex-2-enoyl-CoA <=> (S)-Hydroxyhexanoyl-CoA. (S)-Hydroxyhexanoyl-CoA <=> trans-Hex-2-enoyl-CoA + H2O (R04749, EC 4.2.1.17). Catalysed by enoyl-CoA hydratase: JFN94_02415.
23) (S)-Hydroxyhexanoyl-CoA <=> 3-Oxohexanoyl-CoA. Reaction R04748.
24) 3-Oxohexanoyl-CoA <=> Butanoyl-CoA + Acetyl-CoA. Acetyl-CoA + Butanoyl-CoA <=> CoA + 3-Oxohexanoyl-CoA (R01177, EC 2.3.1.16, 2.3.1.9). Catalysed by acetyl-CoA C-acetyltransferase: JFN94_09000, JFN94_09580, JFN94_14230, JFN94_25750, JFN94_25780; acetyl-CoA acyltransferase: JFN94_13945.
25) Butanoyl-CoA => Crotonoyl-CoA. Butanoyl-CoA + FAD <=> FADH2 + Crotonoyl-CoA (R01175, EC 1.3.8.7). Catalysed by acyl-CoA dehydrogenase: JFN94_18955.
26) Crotonoyl-CoA <=> (S)-3-Hydroxybutanoyl-CoA. (S)-3-Hydroxybutanoyl-CoA <=> Crotonoyl-CoA + H2O (R03026, EC 4.2.1.17). Catalysed by enoyl-CoA hydratase: JFN94_02415.
27) (S)-3-Hydroxybutanoyl-CoA <=> Acetoacetyl-CoA. Reaction R01975.
28) Acetoacetyl-CoA <=> Acetyl-CoA. 2 Acetyl-CoA <=> CoA + Acetoacetyl-CoA (R00238, EC 2.3.1.16, 2.3.1.9). Catalysed by acetyl-CoA C-acetyltransferase: JFN94_09000, JFN94_09580, JFN94_14230, JFN94_25750, JFN94_25780; acetyl-CoA acyltransferase: JFN94_13945.

Further reactions
  Hexadecanoic acid <=> Palmitoyl-CoA. ATP + Hexadecanoic acid + CoA <=> AMP + Palmitoyl-CoA + Diphosphate (R01280, EC 6.2.1.3). Catalysed by long-chain-fatty-acid---CoA ligase: JFN94_02465, JFN94_07800, JFN94_13150.
  Glutaryl-CoA => Crotonoyl-CoA. Glutaryl-CoA + FAD <=> FADH2 + Crotonoyl-CoA + CO2 (R02487, EC 1.3.8.6). Catalysed by glutaryl-CoA dehydrogenase: JFN94_03830, JFN94_18835.
  Aldehyde <=> Fatty acid. Aldehyde + NAD+ + H2O <=> Fatty acid + NADH + H+ (R00631, EC 1.2.1.3). Catalysed by aldehyde dehydrogenase (NAD+): JFN94_08895, JFN94_12445, JFN94_19945, JFN94_28570.
  Oxidized rubredoxin => Reduced rubredoxin. 2 Reduced rubredoxin + NAD+ + H+ <=> 2 Oxidized rubredoxin + NADH (R02000, EC 1.18.1.3). Catalysed by 3-phenylpropionate/trans-cinnamate dioxygenase ferredoxin reductase component: JFN94_26740.

Modules complete in this genome
  beta-Oxidation, acyl-CoA synthesis (M00086)
  beta-Oxidation (M00087)
